Organism: Pseudofrankia inefficax. Proteins placed by automatic annotation (unreviewed entries).

Sub-pathway: UDP from UMP (UMPK route)
Step 1 of 1: UMP kinase (EC 2.7.4.22). Genes: pyrH (FraEuI1c_1082, E3J019)
  UMP + ATP = UDP + ADP [RHEA:24400]

Sub-pathway: CTP from UDP
Step 2 of 2: CTP synthase (glutamine hydrolyzing) (EC 6.3.4.2). Genes: FraEuI1c_4722 (E3IZE3)
  UTP + L-glutamine + ATP + H2O = CTP + L-glutamate + ADP + phosphate + 2 H(+) [RHEA:26426]
Step 2 of 2: CTP synthase (glutamine hydrolyzing) (EC 6.3.4.2). Genes: pyrG (FraEuI1c_1731, E3JA86)
  UTP + L-glutamine + ATP + H2O = CTP + L-glutamate + ADP + phosphate + 2 H(+) [RHEA:26426]
  L-glutamine + H2O = L-glutamate + NH4(+) [RHEA:15889]
  UTP + NH4(+) + ATP = CTP + ADP + phosphate + 2 H(+) [RHEA:16597]

Pathway: CTP biosynthesis via de novo pathway (pyrimidine metabolism) in Pseudofrankia inefficax.
